RNA degradation - Shewanella japonica
KEGG pathway sja03018
Organism: Shewanella japonica (Prokaryotes > Bacteria > other Gammaproteobacteria > Shewanella)
Projected from a reference pathway through KEGG orthologs, so not all of it need apply to this organism.
Class: Genetic Information Processing > Folding, sorting and degradation

Genes
- SJ2017_1218: RNA pyrophosphohydrolase [K08311; EC 3.6.1.-]
- SJ2017_1743: ribonuclease [K08300; EC 3.1.26.12]
- SJ2017_3754: ATP-dependent RNA helicase RhlB [K03732; EC 5.6.2.7]
- SJ2017_3107: phosphopyruvate hydratase [K01689; EC 4.2.1.11]
- SJ2017_3157: Polyribonucleotide nucleotidyltransferase [K00962; EC 2.7.7.8]
- SJ2017_3459: ATP-dependent RNA helicase RhlE [K11927; EC 5.6.2.7]
- SJ2017_1155: RNA helicase [K11927; EC 5.6.2.7]
- SJ2017_2898: RNA helicase [K11927; EC 5.6.2.7]
- SJ2017_2343: DEAD/DEAH box helicase [K11927; EC 5.6.2.7]
- SJ2017_3480: DEAD/DEAH box helicase [K11927; EC 5.6.2.7]
- SJ2017_2809: RNA helicase [K11927; EC 5.6.2.7]
- SJ2017_3616: Ribonuclease R [K12573; EC 3.1.13.1]
- SJ2017_0485: ATP-dependent RNA helicase DeaD [K05592; EC 5.6.2.7]
- SJ2017_2107: ATP-dependent DNA helicase RecQ [K03654; EC 5.6.2.4]
- SJ2017_0372: ATP-dependent DNA helicase RecQ [K03654; EC 5.6.2.4]
- SJ2017_3756: transcription termination factor Rho [K03628]
- SJ2017_3179: molecular chaperone DnaK [K04043]
- SJ2017_0512: molecular chaperone GroEL [K04077; EC 5.6.1.7]
- SJ2017_3568: RNA-binding protein Hfq [K03666]
- SJ2017_1721: Polyphosphate kinase [K00937; EC 2.7.4.1]
- SJ2017_3530: Poly(A) polymerase I [K00970; EC 2.7.7.19]
